Organism: Paenibacillus glacialis. Proteins placed by automatic annotation (unreviewed entries).

Sub-pathway: 4-methyl-5-(2-phosphoethyl)-thiazole from 5-(2-hydroxyethyl)-4-methylthiazole
Step 1 of 1: hydroxyethylthiazole kinase (EC 2.7.1.50). Genes: thiM (PGLA_09255, A0A162MEN7)
  5-(2-hydroxyethyl)-4-methylthiazole + ATP = 4-methyl-5-(2-phosphooxyethyl)-thiazole + ADP + H(+) [RHEA:24212]

Sub-pathway: thiamine phosphate from 4-amino-2-methyl-5-diphosphomethylpyrimidine and 4-methyl-5-(2-phosphoethyl)-thiazole
Step 1 of 1: thiamine phosphate synthase (EC 2.5.1.3). Genes: thiE (PGLA_09245, A0A168LEN1)
  4-methyl-5-(2-phosphooxyethyl)-thiazole + 4-amino-2-methyl-5-(diphosphooxymethyl)pyrimidine + H(+) = thiamine phosphate + diphosphate [RHEA:22328]
  2-(2-carboxy-4-methylthiazol-5-yl)ethyl phosphate + 4-amino-2-methyl-5-(diphosphooxymethyl)pyrimidine + 2 H(+) = thiamine phosphate + CO2 + diphosphate [RHEA:47848]
  2-[(2R,5Z)-2-carboxy-4-methylthiazol-5(2H)-ylidene]ethyl phosphate + 4-amino-2-methyl-5-(diphosphooxymethyl)pyrimidine + 2 H(+) = thiamine phosphate + CO2 + diphosphate [RHEA:47844]

Not placed at a step:
Member: glycine oxidase (EC 1.4.3.19). Genes: PGLA_08235 (A0A168LRN8)
  glycine + O2 + H2O = glyoxylate + H2O2 + NH4(+) [RHEA:11532]
Member: tRNA uracil 4-sulfurtransferase (EC 2.8.1.4). Genes: thiI (PGLA_23800, A0A168DHY3)
  [ThiI sulfur-carrier protein]-S-sulfanyl-L-cysteine + a uridine in tRNA + 2 reduced [2Fe-2S]-[ferredoxin] + ATP + H(+) = [ThiI sulfur-carrier protein]-L-cysteine + a 4-thiouridine in tRNA + 2 oxidized [2Fe-2S]-[ferredoxin] + AMP + diphosphate [RHEA:24176]
  [ThiS sulfur-carrier protein]-C-terminal Gly-Gly-AMP + S-sulfanyl-L-cysteinyl-[cysteine desulfurase] + AH2 = [ThiS sulfur-carrier protein]-C-terminal-Gly-aminoethanethioate + L-cysteinyl-[cysteine desulfurase] + A + AMP + 2 H(+) [RHEA:43340]
Member: phosphomethylpyrimidine synthase (EC 4.1.99.17). Genes: thiC (PGLA_04215, A0A168N9E9)
  5-amino-1-(5-phospho-beta-D-ribosyl)imidazole + S-adenosyl-L-methionine = 4-amino-2-methyl-5-(phosphooxymethyl)pyrimidine + CO + 5'-deoxyadenosine + formate + L-methionine + 3 H(+) [RHEA:24840]
Member: thiazole synthase (EC 2.8.1.10). Genes: thiG (PGLA_08245, A0A168LRQ6)
  [ThiS sulfur-carrier protein]-C-terminal-Gly-aminoethanethioate + 2-iminoacetate + 1-deoxy-D-xylulose 5-phosphate = [ThiS sulfur-carrier protein]-C-terminal Gly-Gly + 2-[(2R,5Z)-2-carboxy-4-methylthiazol-5(2H)-ylidene]ethyl phosphate + 2 H2O + H(+) [RHEA:26297]

Pathway: thiamine diphosphate biosynthesis (cofactor biosynthesis) in Paenibacillus glacialis.
